DNA damage response > nucleotide excision repair (NER) > global genome nucleotide excision repair (GG-NER) > UV-damaged DNA-binding protein (UV-DDB) heterodimer > component DDB2
Tripterygium wilfordii, MapMan bin assignment (PLAZA 5.0)

Identifier: 14.6.1.3.2
Parent bin: DNA damage response > nucleotide excision repair (NER) > global genome nucleotide excision repair (GG-NER) > UV-damaged DNA-binding protein (UV-DDB) heterodimer

Genes assigned to this bin (1):
- TWI75G0327
